Organism: Trichoderma reesei QM6a. Proteins placed by automatic annotation (unreviewed entries).

Sub-pathway: D-ribose 5-phosphate from beta-D-ribopyranose
Step 2 of 2: ribokinase (EC 2.7.1.15). Genes: TRIREDRAFT_55245 (G0RAT1)
  D-ribose + ATP = D-ribose 5-phosphate + ADP + H(+) [RHEA:13697]

Pathway: D-ribose degradation (carbohydrate metabolism) in Trichoderma reesei QM6a.
